DUMP biosynthesis in Celeribacter baekdonensis B30

Class: Pyrimidine metabolism. Proteins placed by automatic annotation (unreviewed entries).

Sub-pathway: dUMP from dCTP (dUTP route)
Step 2 of 2: dUTP diphosphatase (EC 3.6.1.23). Genes: dut (B30_16743, K2JUX1)
  dUTP + H2O = dUMP + diphosphate + H(+) [RHEA:10248]
